Dimethylallyl diphosphate biosynthesis in Donacobius atricapilla

Class: Isoprenoid biosynthesis. Proteins placed by automatic annotation (unreviewed entries).

Sub-pathway: dimethylallyl diphosphate from isopentenyl diphosphate
Step 1 of 1: isopentenyl-diphosphate Delta-isomerase (EC 5.3.3.2). Genes: Idi1 (DONATR_R03376, A0A851IY77)
  isopentenyl diphosphate = dimethylallyl diphosphate [RHEA:23284]
